Aldoart2
Organism: Rattus norvegicus (translated from human by orthology)
Evidence: text mining, prediction, high-throughput screens or automatic expansion of pathway diagrams; not curated as such by hand
Identifier: A0A9K3Y7M7

Text-mined or predicted regulation:
Elf4 induces transcription of Aldoart2 [ExTRI; PMID 10801845, 15226428]
Nr2c1 (Nuclear receptor subfamily 2 group C member 1) induces transcription of Aldoart2 [ExTRI, GEREDB; PMID 9196064]
Transcription factors without a cited paper, each regulates transcription of Aldoart2: A0A0A0MY02 [HOCOMOCO, ReMap, DoRothEA confidence C]; A0A8I5ZJF5, A0A8I6ASJ8, A6HRJ3, A6HTZ6, A6JIQ4, A6JMJ5, A6KIC0, Bach2, Cux1, Elk1, Etv4, F7EYG9, Foxj2, Klf1, Maz, Mbd3, Mnt, Mxi1, Mynn, Nrf1, Sox9, Sp4, Srebf1, Tfap2a, Tfdp1, Tgif2, Zbtb7a, Zfx, Zhx2 [ReMap, DoRothEA confidence D]; A0A8I5ZMQ8, Esr1, Fos, Foxa1, Gata2, Gata3, Hnf4a, Mitf, Spi1 [PAZAR, DoRothEA confidence D]; A6JL80, Epas1 [HOCOMOCO, PAZAR, ReMap, DoRothEA confidence B]; A6JNT8, E2f6, Ep300, Jund [ENCODE-proximal]; A6K2T4, Nfe2l2 [JASPAR, ReMap, DoRothEA confidence C]; A6KC47 [JASPAR, PAZAR, ReMap, DoRothEA confidence B]; E2f4 [ENCODE-proximal, PAZAR, ReMap, DoRothEA confidence B]; Ets1 [PAZAR, ReMap, DoRothEA confidence B]; Nfic [RegNetwork, TRED, DoRothEA confidence D]; Tfap2c, Zfp263 [ENCODE-proximal, PAZAR, DoRothEA confidence D]